Lipoprotein biosynthesis (signal peptide cleavage) in Mangrovibacillus cuniculi

Class: Protein modification. Proteins placed by automatic annotation (unreviewed entries).

Other members. Genes: lspA (G8O30_04520, A0A7S8CA92)
